Pathway: Cationic antimicrobial peptide (CAMP) resistance - Blastomonas fulva
KEGG pathway bfw01503
Organism: Blastomonas fulva (Prokaryotes > Bacteria > Alphaproteobacteria > Blastomonas)
Derived from the reference map by orthology, which does not show that the pathway is active here.
Class: Human Diseases > Drug resistance: antimicrobial

Cationic antimicrobial peptides (CAMPs) play an important role in host defense against microbial infection and are key components of the innate immune response. These are found among all classes of life ranging from prokaryotes to humans. In addition to the natural peptides, thousands of synthetic variants have been produced. CAMPs weaken the integrity of the bacterial inner and outer membranes and subsequently kill bacterial cells. On the other hand, bacteria have developed a number of mechanisms against CAMPs. These resistance mechanisms include decreased affinity to CAMPs by substitution of anionic cell surface constituents with cationic molecules; biosynthesis and crosslinking of cell envelope components; external trapping mechanisms that bind or neutralize the CAMPs by direct secretion of proteins, or the release of CAMPs binding molecules from the host cell surface; membrane efflux pumps; and production of peptidases.

Interactions and regulation (reference wiring, genes placed by orthology)
* B5J99_04740 [acrA] group (B5J99_04740 [acrA], B5J99_10820 [acrA], B5J99_18545 [acrA], B5J99_18860 [acrA]) binds B5J99_04745 [acrB] group (B5J99_04745 [acrB], B5J99_10825 [acrB], B5J99_18540 [acrB], B5J99_18855 [acrB]).
* The complex of B5J99_04740 [acrA] group + B5J99_04745 [acrB] group binds B5J99_03265 [tolC].

Genes
* B5J99_09630: N-acetylmuramoyl-L-alanine amidase [K01448; EC 3.5.1.28]
* B5J99_06010: protease [K04771; EC 3.4.21.107]
* B5J99_04740: hypothetical protein [K03585]
* B5J99_10820: efflux transporter periplasmic adaptor subunit [K03585]
* B5J99_18545: efflux transporter periplasmic adaptor subunit [K03585]
* B5J99_18860: hypothetical protein [K03585]
* B5J99_04745: multidrug transporter AcrB [K18138]
* B5J99_10825: hydrophobe/amphiphile efflux-1 family RND transporter [K18138]
* B5J99_18540: ABC transporter permease [K18138]
* B5J99_18855: acriflavin resistance protein [K18138]
* B5J99_03265: hypothetical protein [K12340]
